Organism: Pisum sativum
Source: MapMan bin assignment (PLAZA 5.0)

Clathrin coated (CCV) machinery (56):
Psat0s1492g0040, Psat0s2458g0080, Psat0s3288g0080, Psat0s509g0200, Psat1g020720, Psat1g145640, Psat1g206000, Psat1g218520, Psat2g000840, Psat2g001600, Psat2g022240, Psat2g031400, Psat2g041280, Psat2g066120, Psat2g093960, Psat2g105480, Psat2g165400, Psat2g173400, Psat3g014280, Psat3g015640, Psat3g170000, Psat4g013400, Psat4g031200, Psat4g037960, Psat4g087800,
Psat4g094640, Psat4g108000, Psat4g115080, Psat4g127600, Psat4g198440, Psat4g222120, Psat5g009840, Psat5g015720, Psat5g018880, Psat5g029160, Psat5g059240, Psat5g111400, Psat5g129720, Psat5g155320, Psat5g254120, Psat5g301920, Psat6g003080, Psat6g009160, Psat6g095720, Psat7g010840, Psat7g018560, Psat7g020760, Psat7g031840, Psat7g045320, Psat7g082680,
Psat7g085440, Psat7g112920, Psat7g162880, Psat7g173880, Psat7g179680, Psat7g226360

Coat protein recruiting (35):
Psat0s1294g0200, Psat0s2661g0080, Psat0s3334g0040, Psat0s350g0120, Psat0s3984g0040, Psat0ss9363g0360, Psat1g040480, Psat1g058240, Psat1g058280, Psat1g088560, Psat1g107360, Psat1g121320, Psat1g121360, Psat1g167480, Psat2g000400, Psat2g104720, Psat2g147520, Psat2g168160, Psat3g018640, Psat3g115480, Psat3g190200, Psat4g020000, Psat4g121160, Psat4g138120, Psat4g195280,
Psat5g054680, Psat5g246480, Psat6g065760, Psat6g114000, Psat6g159640, Psat7g000400, Psat7g039200, Psat7g064960, Psat7g171640, Psat7g173960

Vacuolar protein sorting (9):
Psat1g150800, Psat3g119440, Psat4g143000, Psat4g209320, Psat4g227720, Psat6g006560, Psat6g187960, Psat6g215000, Psat7g015440

Tethering (140):
Psat2g150520, Psat0s116g0280, Psat7g166840, Psat5g133920, Psat4g164000, Psat5g062120, Psat1g053760, Psat5g246120, Psat5g074160, Psat5g102200, Psat3g099080, Psat4g194920, Psat2g042520, Psat2g124400, Psat6g115040, Psat1g063840, Psat4g132120, Psat7g012560, Psat4g153880, Psat1g046640, Psat4g153840, Psat3g100360, Psat7g058840, Psat1g201240, Psat5g298800,
Psat4g004560, Psat7g101040, Psat5g185680, Psat1g223040, Psat5g250800, Psat4g039880, Psat1g176880, Psat4g218760, Psat6g145000, Psat5g049320, Psat4g092560, Psat7g002160, Psat1g145440, Psat2g003600, Psat5g237720, Psat6g180120, Psat6g178760, Psat7g014200, Psat6g062320, Psat0s3922g0040, Psat5g278960, Psat7g002120, Psat0s2845g0120, Psat0s4071g0040, Psat6g013160,
Psat7g112800, Psat0s1037g0040, Psat0s1842g0040, Psat3g119680, Psat1g171640, Psat7g250320, Psat7g035240, Psat5g303240, Psat4g074000, Psat3g020160, Psat5g088760, Psat7g063360, Psat7g050800, Psat6g236240, Psat3g152080, Psat7g046000, Psat6g039720, Psat2g159680, Psat7g249080, Psat3g160000, Psat5g124920, Psat5g283360, Psat7g218480, Psat5g143360, Psat6g125000,
Psat5g290800, Psat3g105680, Psat6g067360, Psat6g101440, Psat6g051840, Psat4g204440, Psat7g217200, Psat4g190200, Psat4g040040, Psat5g297520, Psat3g059920, Psat7g054600, Psat7g117200, Psat0s5408g0040, Psat4g195400, Psat4g090840, Psat5g293280, Psat1g050320, Psat7g191400, Psat5g298320, Psat3g132880, Psat7g191520, Psat5g291640, Psat2g144400, Psat3g040440,
Psat1g157600, Psat6g075960, Psat6g161800, Psat7g057080, Psat5g274080, Psat7g162640, Psat5g230840, Psat5g029320, Psat6g142240, Psat4g013240, Psat7g074200, Psat2g113040, Psat1g171680, Psat6g172840, Psat0s134g0040, Psat4g106360, Psat5g090680, Psat1g171000, Psat7g141120, Psat3g048600, Psat7g074520, Psat4g224400, Psat6g028520, Psat2g029960, Psat0s1402g0040,
Psat2g007000, Psat1g033080, Psat6g240280, Psat2g150480, Psat6g189480, Psat4g075000, Psat0s2561g0200, Psat1g176800, Psat7g208360, Psat7g211160, Psat1g081760, Psat5g090200, Psat3g001480, Psat5g252080, Psat6g036640

Target membrane fusion (73):
Psat0s1021g0040, Psat0s1616g0120, Psat0s1904g0120, Psat0s2012g0160, Psat0s2304g0080, Psat0s2427g0040, Psat0s967g0040, Psat1g017680, Psat1g037840, Psat1g070440, Psat1g095320, Psat1g152600, Psat1g158680, Psat1g170080, Psat1g170520, Psat1g208200, Psat2g011920, Psat2g012720, Psat2g018160, Psat2g029080, Psat2g066800, Psat2g101680, Psat2g126400, Psat2g128720, Psat2g148240,
Psat2g158400, Psat2g178840, Psat3g021120, Psat3g028840, Psat3g056560, Psat3g083360, Psat3g091920, Psat3g120640, Psat3g127240, Psat3g144160, Psat3g144200, Psat3g199440, Psat4g036640, Psat4g048480, Psat4g058880, Psat4g076600, Psat4g103800, Psat4g122440, Psat4g167000, Psat5g026920, Psat5g050000, Psat5g093520, Psat5g130240, Psat5g175720, Psat5g178600,
Psat5g199400, Psat5g202120, Psat5g209680, Psat5g233600, Psat5g264800, Psat5g277600, Psat5g304720, Psat6g048320, Psat6g088840, Psat6g105920, Psat6g108120, Psat6g152360, Psat6g199720, Psat7g046400, Psat7g096680, Psat7g109560, Psat7g113520, Psat7g131920, Psat7g133360, Psat7g142280, Psat7g215760, Psat7g232480, Psat7g259720

MapMan bin: Vesicle trafficking > post-Golgi trafficking
Identifier: 22.3
Parent bin: Vesicle trafficking
Child terms with annotated genes: Vesicle trafficking > post-Golgi trafficking > clathrin coated vesicle (CCV) machinery (56); Vesicle trafficking > post-Golgi trafficking > coat protein recruiting (35); Vesicle trafficking > post-Golgi trafficking > vacuolar protein sorting (9); Vesicle trafficking > post-Golgi trafficking > vesicle tethering (140); Vesicle trafficking > post-Golgi trafficking > target membrane fusion (73)
